Pathway: Benzoate degradation - Rhodoferax sp. WC2427
KEGG pathway rhof00362
Organism: Rhodoferax sp. WC2427 (Prokaryotes > Bacteria > Betaproteobacteria > Rhodoferax)
The steps and any description are KEGG's general ones. This genome's genes are matched to them by orthology.
Class: Metabolism > Xenobiotics biodegradation and metabolism

[Catechol ortho-cleavage, catechol => 3-oxoadipate (module M00568, complete in this genome)]
1. Catechol => cis,cis-Muconate. Catechol + Oxygen <=> cis,cis-Muconate (R00817, EC 1.13.11.1). Catalysed by catechol 1,2-dioxygenase: AB3G31_14800.
2. cis,cis-Muconate <=> (S)-5-Oxo-2,5-dihydrofuran-2-acetate (R06989, EC 5.5.1.1). Catalysed by muconate cycloisomerase: AB3G31_14790.
3. (S)-5-Oxo-2,5-dihydrofuran-2-acetate <=> 2-Oxo-2,3-dihydrofuran-5-acetate (R06990, EC 5.3.3.4). Catalysed by muconolactone D-isomerase: catC (AB3G31_14795).
4. 2-Oxo-2,3-dihydrofuran-5-acetate => 3-Oxoadipate. 2-Oxo-2,3-dihydrofuran-5-acetate + H2O <=> 3-Oxoadipate (R02991, EC 3.1.1.24). Catalysed by 3-oxoadipate enol-lactonase: AB3G31_14780.

[Further reactions]
  Cyclohexane-1-carboxylate => trans-4-Hydroxycyclohexanecarboxylate. Cyclohexane-1-carboxylate + 2 Reduced ferredoxin + Oxygen + 2 H+ <=> trans-4-Hydroxycyclohexanecarboxylate + 2 Oxidized ferredoxin + H2O (R13327, EC 1.14.15.40). Catalysed by 3-phenylpropionate/trans-cinnamate dioxygenase ferredoxin reductase component: AB3G31_07020; ferredoxin, 2Fe-2S: fdx (AB3G31_11125).
  Benzene-1,2,4-triol => 3-Hydroxy-cis,cis-muconate. Benzene-1,2,4-triol + Oxygen <=> 3-Hydroxy-cis,cis-muconate (R04061, EC 1.13.11.37). Catalysed by hydroxyquinol 1,2-dioxygenase: AB3G31_03220.
  2-Maleylacetate => 3-Oxoadipate. 3-Oxoadipate + NAD+ <=> 2-Maleylacetate + NADH + H+ (R02988, EC 1.3.1.32). Catalysed by maleylacetate reductase: AB3G31_03235.
  3-Oxoadipate => 3-Oxoadipyl-CoA. Succinyl-CoA + 3-Oxoadipate <=> Succinate + 3-Oxoadipyl-CoA (R02990, EC 2.8.3.6). Catalysed by 3-oxoadipate CoA-transferase, alpha subunit: AB3G31_14850; 3-oxoadipate CoA-transferase, beta subunit: AB3G31_14855.
  3-Oxoadipyl-CoA => Succinyl-CoA + Acetyl-CoA. Succinyl-CoA + Acetyl-CoA <=> CoA + 3-Oxoadipyl-CoA (R00829, EC 2.3.1.16, 2.3.1.174). Catalysed by acetyl-CoA acyltransferase: AB3G31_02020, AB3G31_12085; 3-oxoadipyl-CoA thiolase: pcaF (AB3G31_14860).
  2-Maleylacetate => 3-Oxoadipate. 3-Oxoadipate + NADP+ <=> 2-Maleylacetate + NADPH + H+ (R02989, EC 1.3.1.32). Catalysed by maleylacetate reductase: AB3G31_03235.
  3-Carboxy-cis,cis-muconate => 2-Carboxy-2,5-dihydro-5-oxofuran-2-acetate. 2-Carboxy-2,5-dihydro-5-oxofuran-2-acetate <=> 3-Carboxy-cis,cis-muconate (R03307, EC 5.5.1.2). Catalysed by 3-carboxy-cis,cis-muconate cycloisomerase: pcaB (AB3G31_11005).
  2-Carboxy-2,5-dihydro-5-oxofuran-2-acetate <=> 2-Oxo-2,3-dihydrofuran-5-acetate. 2-Carboxy-2,5-dihydro-5-oxofuran-2-acetate <=> 2-Oxo-2,3-dihydrofuran-5-acetate + CO2 (R03470, EC 4.1.1.44). Catalysed by 4-carboxymuconolactone decarboxylase: pcaC (AB3G31_17500).
  3,4-Dihydroxybenzoate => 4-Carboxy-2-hydroxymuconate semialdehyde. 3,4-Dihydroxybenzoate + Oxygen <=> 4-Carboxy-2-hydroxymuconate semialdehyde (R01632, EC 1.13.11.8). Catalysed by protocatechuate 4,5-dioxygenase, alpha chain: ligA (AB3G31_09655), AB3G31_09750; protocatechuate 4,5-dioxygenase, beta chain: AB3G31_09660, AB3G31_09755.
  Parapyruvate => Pyruvate. Parapyruvate <=> 2 Pyruvate (R00008, EC 4.1.3.17). Catalysed by 4-hydroxy-4-methyl-2-oxoglutarate aldolase: ligK (AB3G31_09645).
  4-Hydroxybenzoate <=> 3,4-Dihydroxybenzoate. 4-Hydroxybenzoate + Oxygen + NADPH + H+ <=> 3,4-Dihydroxybenzoate + NADP+ + H2O (R01298, EC 1.14.13.2). Catalysed by p-hydroxybenzoate 3-monooxygenase: pobA (AB3G31_12465).
  3-Hydroxypimeloyl-CoA => 3-Oxopimeloyl-CoA. 3-Hydroxypimeloyl-CoA + NAD+ <=> 3-Oxopimeloyl-CoA + NADH + H+ (R05305, EC 1.1.1.35). Catalysed by 3-hydroxyacyl-CoA dehydrogenase: AB3G31_02010, AB3G31_12090.
  3-Oxopimeloyl-CoA => Glutaryl-CoA. 3-Oxopimeloyl-CoA + CoA <=> Glutaryl-CoA + Acetyl-CoA (R05586, EC 2.3.1.16). Catalysed by acetyl-CoA acyltransferase: AB3G31_02020, AB3G31_12085.
  Glutaryl-CoA => Crotonoyl-CoA. Glutaryl-CoA + Electron-transferring flavoprotein <=> Crotonoyl-CoA + Reduced electron-transferring flavoprotein + CO2 (R02488, EC 1.3.8.6). Catalysed by glutaryl-CoA dehydrogenase: AB3G31_15560.
  Crotonoyl-CoA => (S)-3-Hydroxybutanoyl-CoA. (S)-3-Hydroxybutanoyl-CoA <=> Crotonoyl-CoA + H2O (R03026, EC 4.2.1.17). Catalysed by enoyl-CoA hydratase: AB3G31_18415.
  (S)-3-Hydroxybutanoyl-CoA => Acetoacetyl-CoA. (S)-3-Hydroxybutanoyl-CoA + NADP+ <=> Acetoacetyl-CoA + NADPH + H+ (R01976, EC 1.1.1.157). Catalysed by 3-hydroxybutyryl-CoA dehydrogenase: AB3G31_21430.
  Acetoacetyl-CoA => Acetyl-CoA. 2 Acetyl-CoA <=> CoA + Acetoacetyl-CoA (R00238, EC 2.3.1.16, 2.3.1.9). Catalysed by acetyl-CoA C-acetyltransferase: AB3G31_12085, AB3G31_05740, bktB (AB3G31_13825), AB3G31_17595, AB3G31_19020; acetyl-CoA acyltransferase: AB3G31_02020, AB3G31_12085.
  3-Hydroxybenzoate => 3,4-Dihydroxybenzoate. 3-Hydroxybenzoate + Oxygen + NADPH + H+ <=> 3,4-Dihydroxybenzoate + NADP+ + H2O (R01628, EC 1.14.13.23). Catalysed by 3-hydroxybenzoate 4-monooxygenase: AB3G31_10465.
  2-Hydroxy-2-hydropyrone-4,6-dicarboxylate => 2-Pyrone-4,6-dicarboxylate. 2-Hydroxy-2-hydropyrone-4,6-dicarboxylate + NAD+ <=> 2-Pyrone-4,6-dicarboxylate + NADH + H+ (R04278, EC 1.1.1.312). Catalysed by 2-hydroxy-4-carboxymuconate semialdehyde hemiacetal dehydrogenase: AB3G31_09665.
  2-Pyrone-4,6-dicarboxylate => (1E)-4-Oxobut-1-ene-1,2,4-tricarboxylate. 2-Pyrone-4,6-dicarboxylate + H2O <=> (1E)-4-Oxobut-1-ene-1,2,4-tricarboxylate (R04277, EC 3.1.1.57). Catalysed by 2-pyrone-4,6-dicarboxylate lactonase: AB3G31_09650.
  (1E)-4-Oxobut-1-ene-1,2,4-tricarboxylate => 4-Carboxy-4-hydroxy-2-oxoadipate. 4-Carboxy-4-hydroxy-2-oxoadipate <=> (1E)-4-Oxobut-1-ene-1,2,4-tricarboxylate + H2O (R04478, EC 4.2.1.83). Catalysed by 4-oxalmesaconate hydratase: AB3G31_09640.
  4-Carboxy-4-hydroxy-2-oxoadipate <=> Oxaloacetate + Pyruvate (R00350, EC 4.1.3.17). Catalysed by 4-hydroxy-4-methyl-2-oxoglutarate aldolase: ligK.
  2-Hydroxy-2-hydropyrone-4,6-dicarboxylate => 2-Pyrone-4,6-dicarboxylate. 2-Hydroxy-2-hydropyrone-4,6-dicarboxylate + NADP+ <=> 2-Pyrone-4,6-dicarboxylate + NADPH + H+ (R04279, EC 1.1.1.312). Catalysed by 2-hydroxy-4-carboxymuconate semialdehyde hemiacetal dehydrogenase: AB3G31_09665.
  Benzoate => (1R,6S)-1,6-Dihydroxycyclohexa-2,4-diene-1-carboxylate. Benzoate + NADH + H+ + Oxygen <=> (1R,6S)-1,6-Dihydroxycyclohexa-2,4-diene-1-carboxylate + NAD+ (R05621, EC 1.14.12.10). Catalysed by benzoate/toluate 1,2-dioxygenase subunit alpha: benA (AB3G31_14815); benzoate/toluate 1,2-dioxygenase subunit beta: benB (AB3G31_14820); benzoate/toluate 1,2-dioxygenase reductase component: benC (AB3G31_14825).
  (1R,6S)-1,6-Dihydroxycyclohexa-2,4-diene-1-carboxylate => Catechol. (1R,6S)-1,6-Dihydroxycyclohexa-2,4-diene-1-carboxylate + NAD+ <=> Catechol + NADH + CO2 + H+ (R00813, EC 1.3.1.25). Catalysed by dihydroxycyclohexadiene carboxylate dehydrogenase: AB3G31_14830.
  Benzoate => (1R,6S)-1,6-Dihydroxycyclohexa-2,4-diene-1-carboxylate. Benzoate + NADPH + H+ + Oxygen <=> (1R,6S)-1,6-Dihydroxycyclohexa-2,4-diene-1-carboxylate + NADP+ (R05622, EC 1.14.12.10). Catalysed by benzoate/toluate 1,2-dioxygenase subunit alpha: benA; benzoate/toluate 1,2-dioxygenase subunit beta: benB; benzoate/toluate 1,2-dioxygenase reductase component: benC.

[Modules complete in this genome]
  Benzoate degradation, benzoate => catechol / methylbenzoate => methylcatechol (M00551)
  Catechol ortho-cleavage, catechol => 3-oxoadipate (M00568)
